Peroxisome - Streptomyces secundicynarae
KEGG pathway ssec04146
Organism: Streptomyces secundicynarae (Prokaryotes > Bacteria > Actinomycetota > Streptomyces)
Derived from the reference map by orthology, which does not show that the pathway is active here.
Only part of this genome's gene assignments is listed here.
Class: Cellular Processes > Transport and catabolism

Peroxisomes are essential organelles that play a key role in redox signalling and lipid homeostasis. They contribute to many crucial metabolic processes such as fatty acid oxidation, biosynthesis of ether lipids and free radical detoxification. The biogenesis of peroxisomes starts with the early peroxins PEX3, PEX16 and PEX19 and proceeds via several steps. The import of membrane proteins into peroxisomes needs PEX19 for recognition, targeting and insertion via docking at PEX3. Matrix proteins in the cytosol are recognized by peroxisomal targeting signals (PTS) and transported to the docking complex at the peroxisomal membrane. Peroxisomes' deficiencies lead to severe and often fatal inherited peroxisomal disorders (PD). PDs are usually classified in two groups. The first group is disorders of peroxisome biogenesis which include Zellweger syndrome, and the second group is single peroxisomal enzyme deficiencies.

Genes
- ABZO29_32695: AMP-dependent synthetase/ligase [K01897; EC 6.2.1.3]
- nudC (ABZO29_16490): NAD+ diphosphatase [K03426; EC 3.6.1.22]
